Organism: Coprobacter fastidiosus JCM 33896, genome GCF_030296935.1 (Bacteroidota); 3 of 7 orthologous groups of one pathway present.

- RidA, Enamine deaminase RidA (COG0251; EC 3.5.99.10): QUE35_RS03725 (WP_009319336.1, 125 aa), QUE35_RS13215 (WP_022599720.1, 382 aa)
  (1) 2-iminobutanoate + H2O = 2-oxobutanoate + NH4(+). (2) 2-iminopropanoate + H2O = pyruvate + NH4(+)
- NfnB, Malonic semialdehyde reductase (COG0778; EC 1.1.1.298): QUE35_RS00015 (WP_022602504.1, 248 aa), QUE35_RS00480 (WP_009317170.1, 195 aa), QUE35_RS01580 (WP_009316903.1, 175 aa), QUE35_RS06825 (WP_031258553.1, 196 aa), QUE35_RS07140 (WP_022601832.1, 184 aa), QUE35_RS12725 (WP_022602119.1, 180 aa), QUE35_RS13320 (WP_022599780.1, 249 aa)
  3-hydroxypropanoate + NADP(+) = 3-oxopropanoate + NADPH + H(+)
- RutF, NADH-flavin reductase (COG1853; EC 1.5.1.42): QUE35_RS05270 (WP_009319528.1, 195 aa), QUE35_RS05885 (WP_022390173.1, 166 aa)
  FMNH2 + NAD(+) = FMN + NADH + 2 H(+)
Not found in this genome: SsuD (COG2141), PncA (COG1335), YdfG (COG4221), UraA (COG2233)

Pathway or system: Pyrimidine degradation.
